Organism: Knoellia aerolata DSM 18566. Proteins placed by automatic annotation (unreviewed entries).

Member: glucuronate isomerase (EC 5.3.1.12). Genes: N801_12145 (A0A0A0JXI2)
  D-glucuronate = D-fructuronate [RHEA:13049]

Pathway: pentose and glucuronate interconversion (carbohydrate metabolism) in Knoellia aerolata DSM 18566.
